Organism: Caldinitratiruptor microaerophilus JCM 16183, genome GCF_025999835.1 (Clostridia); 29 of 67 orthologous groups of one pathway present.

- DusA, tRNA-dihydrouridine synthase (COG0042; EC 1.3.1.91): caldi_RS15745 (WP_319951773.1, 356 aa)
  (1) 5,6-dihydrouridine(20) in tRNA + NADP(+) = uridine(20) in tRNA + NADPH + H(+). (2) 5,6-dihydrouridine(20) in tRNA + NAD(+) = uridine(20) in tRNA + NADH + H(+)
- MiaA, tRNA A37 N6-isopentenylltransferase MiaA (COG0324; EC 2.5.1.75): caldi_RS05365 (WP_264844076.1, 315 aa)
  adenosine(37) in tRNA + dimethylallyl diphosphate = N(6)-dimethylallyladenosine(37) in tRNA + diphosphate
- MiaB, tRNA A37 methylthiotransferase MiaB (COG0621; EC 2.8.4.3): caldi_RS05335 (WP_264844070.1, 488 aa), caldi_RS07900 (WP_264844556.1, 469 aa), caldi_RS12410 (WP_264842069.1, 450 aa)
  N(6)-dimethylallyladenosine(37) in tRNA + (sulfur carrier)-SH + AH2 + 2 S-adenosyl-L-methionine = 2-methylsulfanyl-N(6)-dimethylallyladenosine(37) in tRNA + (sulfur carrier)-H + 5'-deoxyadenosine + L-methionine + A + S-adenosyl-L-homocysteine + 2 H(+)
- TsaB, tRNA A37 threonylcarbamoyladenosine modification protein TsaB (COG1214): caldi_RS17595 (WP_264843036.1, 225 aa)
- TsaC, tRNA A37 threonylcarbamoyladenosine synthetase subunit TsaC/SUA5/YrdC (COG0009; EC 2.7.7.87): caldi_RS14185 (WP_264842408.1, 345 aa)
  L-threonine + hydrogencarbonate + ATP = L-threonylcarbamoyladenylate + diphosphate + H2O
- TsaD, tRNA A37 threonylcarbamoyltransferase TsaD (COG0533; EC 2.3.1.234): caldi_RS12040 (WP_264841999.1, 334 aa)
  L-threonylcarbamoyladenylate + adenosine(37) in tRNA = N(6)-L-threonylcarbamoyladenosine(37) in tRNA + AMP + H(+)
- TsaE, tRNA A37 threonylcarbamoyladenosine biosynthesis protein TsaE (COG0802): caldi_RS17590 (WP_264843035.1, 167 aa)
- TrmD, tRNA G37 N-methylase TrmD (COG0336; EC 2.1.1.228): caldi_RS08260 (WP_264844612.1, 269 aa)
  guanosine(37) in tRNA + S-adenosyl-L-methionine = N(1)-methylguanosine(37) in tRNA + S-adenosyl-L-homocysteine + H(+)
- MnmA, tRNA U34 2-thiouridine synthase MnmA/TrmU, contains the PP-loop ATPase domain (COG0482; EC 2.8.1.13): caldi_RS08200 (WP_264844600.1, 378 aa)
  S-sulfanyl-L-cysteinyl-[protein] + uridine(34) in tRNA + AH2 + ATP = 2-thiouridine(34) in tRNA + L-cysteinyl-[protein] + A + AMP + diphosphate + H(+)
- MnmG, tRNA U34 5-carboxymethylaminomethyl modifying enzyme MnmG/GidA (COG0445): caldi_RS00655 (WP_264843152.1, 470 aa)
- PcnB, tRNA nucleotidyltransferase/poly(A) polymerase (COG0617; EC 2.7.7.72): caldi_RS05175 (WP_264844042.1, 895 aa)
  a tRNA precursor + 2 CTP + ATP = a tRNA with a 3' CCA end + 3 diphosphate
- QueA, S-adenosylmethionine:tRNA-ribosyltransferase-isomerase (queuine synthetase) (COG0809; EC 2.4.99.17): caldi_RS09285 (WP_264841497.1, 341 aa)
  7-aminomethyl-7-carbaguanosine(34) in tRNA + S-adenosyl-L-methionine = epoxyqueuosine(34) in tRNA + adenine + L-methionine + 2 H(+)
- QueD, 6-pyruvoyl-tetrahydropterin synthase (COG0720; EC 4.1.2.50): caldi_RS16100 (WP_264842759.1, 158 aa)
  7,8-dihydroneopterin 3'-triphosphate + H2O = 6-carboxy-5,6,7,8-tetrahydropterin + triphosphate + acetaldehyde + 2 H(+)
- QueE, 7-carboxy-7-deazaguanine synthase NrdG/QueE (COG0602; EC:4.3.99.3): caldi_RS16105 (WP_264844834.1, 214 aa)
  6-carboxy-5,6,7,8-tetrahydropterin + H(+) = 7-carboxy-7-carbaguanine + NH4(+)
- QueG, Epoxyqueuosine reductase QueG (queuosine biosynthesis) (COG1600; EC 1.17.99.6): caldi_RS10010 (WP_264841625.1, 404 aa)
  epoxyqueuosine(34) in tRNA + AH2 = queuosine(34) in tRNA + A + H2O
- SpoU, tRNA G18 (ribose-2'-O)-methylase SpoU (COG0566; EC 2.1.1.34): caldi_RS09435 (WP_264841525.1, 281 aa), caldi_RS15940 (WP_264842733.1, 248 aa)
  guanosine(18) in tRNA + S-adenosyl-L-methionine = 2'-O-methylguanosine(18) in tRNA + S-adenosyl-L-homocysteine + H(+)
- TadA, tRNA(Arg) A34 adenosine deaminase TadA (COG0590; EC 3.5.4.33): caldi_RS15030 (WP_264842579.1, 158 aa)
  adenosine(34) in tRNA + H2O + H(+) = inosine(34) in tRNA + NH4(+)
- RluF, tRNA(Tyr)-35 pseudouridylate synthase RluF (COG1187): caldi_RS05250 (WP_319951798.1, 358 aa)
- Tgt, Queuine/archaeosine tRNA-ribosyltransferase (COG0343; EC 2.4.2.29): caldi_RS09280 (WP_264841496.1, 386 aa)
  7-aminomethyl-7-carbaguanine + guanosine(34) in tRNA = 7-aminomethyl-7-carbaguanosine(34) in tRNA + guanine
- TilS, tRNA(Ile)-lysidine synthase TilS/MesJ or tRNA-C32 2-thiocytidine synthase TtcA (COG0037; EC 6.3.4.19;EC 2.8.1.-): caldi_RS15485 (WP_264842651.1, 474 aa)
  cytidine(34) in tRNA(Ile2) + L-lysine + ATP = lysidine(34) in tRNA(Ile2) + AMP + diphosphate + H(+)
- Trm4, tRNA-C34 or C48 C5-methylase Trm4/Trm9 (COG0144; EC:2.1.1.229;EC 2.1.1.-): caldi_RS08550 (WP_264844663.1, 460 aa)
  5-(carboxymethyl)uridine(34) in tRNA + S-adenosyl-L-methionine = 5-(2-methoxy-2-oxoethyl)uridine(34) in tRNA + S-adenosyl-L-homocysteine
- TrmA, tRNA/tmRNA/rRNA uracil-C5-methylase, TrmA/RlmC/RlmD family (COG2265; EC 2.1.1.35;EC 2.1.1.189;EC 2.1.1.190): caldi_RS11525 (WP_264841907.1, 463 aa)
  uridine(54) in tRNA + S-adenosyl-L-methionine = 5-methyluridine(54) in tRNA + S-adenosyl-L-homocysteine + H(+); uridine(747) in 23S rRNA + S-adenosyl-L-methionine = 5-methyluridine(747) in 23S rRNA + S-adenosyl-L-homocysteine + H(+); uridine(1939) in 23S rRNA + S-adenosyl-L-methionine = 5-methyluridine(1939) in 23S rRNA + S-adenosyl-L-homocysteine + H(+)
- TrmFO, Folate-dependent tRNA-U54 methylase TrmFO/GidA (COG1206; EC 2.1.1.74): caldi_RS00640 (WP_264843149.1, 433 aa), caldi_RS02170 (WP_264843476.1, 458 aa)
  (1) uridine(54) in tRNA + (6R)-5,10-methylene-5,6,7,8-tetrahydrofolate + NADH + H(+) = 5-methyluridine(54) in tRNA + (6S)-5,6,7,8-tetrahydrofolate + NAD(+). (2) uridine(54) in tRNA + (6R)-5,10-methylene-5,6,7,8-tetrahydrofolate + NADPH + H(+) = 5-methyluridine(54) in tRNA + (6S)-5,6,7,8-tetrahydrofolate + NADP(+)
- TrmJ, tRNA-C32,U32 (ribose-2'-O)-methylase TrmJ or a related methyltransferase (COG0565; EC 2.1.1.200): caldi_RS02095 (WP_264843458.1, 294 aa)
  (1) cytidine(32) in tRNA + S-adenosyl-L-methionine = 2'-O-methylcytidine(32) in tRNA + S-adenosyl-L-homocysteine + H(+). (2) uridine(32) in tRNA + S-adenosyl-L-methionine = 2'-O-methyluridine(32) in tRNA + S-adenosyl-L-homocysteine + H(+)
- CmoM, tRNA-U34 5-carboxymethoxyuridine methylase CmoM (COG2227; EC:2.1.1.-): caldi_RS03865 (WP_264843795.1, 332 aa)
- TapT, tRNA-U47 aminocarboxypropyltransferase TapT (COG1187; EC:2.5.1.25): caldi_RS05250 (WP_319951798.1, 358 aa)
  a uridine in tRNA + S-adenosyl-L-methionine = a 3-[(3S)-3-amino-3-carboxypropyl]uridine in tRNA + S-methyl-5'-thioadenosine + H(+)
- TrmK, tRNA-A22 N1-methylase (COG2384; EC 2.1.1.217): caldi_RS12090 (WP_264844795.1, 235 aa)
  adenosine(22) in tRNA + S-adenosyl-L-methionine = N(1)-methyladenosine(22) in tRNA + S-adenosyl-L-homocysteine + H(+)
- TruA, tRNA-U38,U39,U40 pseudouridine synthase TruA (COG0101; EC 5.4.99.12): caldi_RS16555 (WP_264842847.1, 253 aa)
  uridine(38/39/40) in tRNA = pseudouridine(38/39/40) in tRNA
- TruB, tRNA-U55 pseudouridine synthase TruB (COG0130; EC 5.4.99.25): caldi_RS02485 (WP_264843537.1, 304 aa)
  uridine(55) in tRNA = pseudouridine(55) in tRNA
Not found in this genome: MiaE (COG4445), TcdA (COG1179), Bud32 (COG3642), Pcc1 (COG2892), Trm11 (COG1041), TrmB (COG0220), MnmC (COG4121), MnmE (COG0486), QueC (COG0603), QueFC (COG0780), CCA1 (COG1746), Cgi121 (COG1617), Gcd14 (COG2519), Pus10 (COG1258), SEN2 (COG1676), SelU (COG2603), Tan1 (COG1818), Thg1 (COG4021), TiaS (COG1571), TmcA (COG1444), TmcAL (COG1323), Trl1 (COG5324), Trm5 (COG2520), Trm7 (COG0293), Dcm (COG0270), CmoB (COG0500), TrmL (COG0219), TrmN6 (COG4123), TrmO (COG1720), TrmR (COG4122), TrmY (COG1901), Trm1 (COG1867), Trm10 (COG2419), Trm14 (COG0116), TruD (COG0585), Tyw1 (COG0731), Tyw3 (COG1590),  (COG2117)

Pathway or system: tRNA modification.
